Organism: Sus scrofa

Ligands in cell-cell communication lists:
- CCN2 (CCN family member 2): listed by ConnectomeDB2025; inferred from the human pair; PMID 23142580
- FAM3B: listed by ConnectomeDB2025; inferred from the human pair; PMID 33975953
- FGF1 (Fibroblast growth factor 1 (Fragment)): listed by ConnectomeDB2025; inferred from the human pair; PMID 10618369, 11069186, 16597617
- FGF10: listed by ConnectomeDB2025; inferred from the human pair; PMID 12591959, 16597617, 9582367
- FGF16: listed by ConnectomeDB2025; inferred from the human pair; PMID 15621532, 16597617
- FGF17: listed by ConnectomeDB2025; inferred from the human pair; PMID 10381577, 16597617
- FGF18: listed by ConnectomeDB2025; inferred from the human pair; PMID 16597617
- FGF19: listed by ConnectomeDB2025; inferred from the human pair; PMID 16597617
- FGF2: listed by ConnectomeDB2025; inferred from the human pair; PMID 10950949
- FGF20: listed by ConnectomeDB2025; inferred from the human pair; PMID 15621532, 16597617
- FGF21: listed by ConnectomeDB2025; inferred from the human pair; PMID 16597617
- FGF22: listed by ConnectomeDB2025; inferred from the human pair; PMID 16597617
- FGF23: listed by ConnectomeDB2025; inferred from the human pair; PMID 16081635, 16597617
- FGF3: listed by ConnectomeDB2025; inferred from the human pair; PMID 7592624, 8663044
- FGF4: listed by ConnectomeDB2025; inferred from the human pair; PMID 11486033
- FGF5: listed by ConnectomeDB2025; inferred from the human pair; PMID 38637504, 8386828, 8663044
- FGF6: listed by ConnectomeDB2025; inferred from the human pair; PMID 8663044
- FGF7 (Fibroblast growth factor 7): listed by ConnectomeDB2025; inferred from the human pair; PMID 16597617, 7687739
- FGF8: listed by ConnectomeDB2025; inferred from the human pair; PMID 16597617, 8663044
- FGF9 (Fibroblast growth factor 9): listed by ConnectomeDB2025; inferred from the human pair; PMID 16597617, 8576175, 8663044
- NCAM1: listed by ConnectomeDB2025; inferred from the human pair; PMID 12121226
- PPBP (Platelet basic protein): listed by ConnectomeDB2025; inferred from the human pair; PMID 9558385

Receptor: FGFR2